EMBL GEMs Acidovorax soli DSM 25157: Amino acids and related molecules
Organism: Acidovorax soli DSM 25157
8 reactions and 4 genes.
The model file names no subsystems; reactions are grouped by the subsystem or pathway that their identifiers have in BiGG, VMH, KEGG or MetaCyc, so a group may be only a fragment of its pathway.

1. Arginase, EC 3.5.3.1
   L-Arginine + H2O => Urea + L Ornithine  (cytosol)
   Genes: rocF [WP_092701160_1]

2. Ornithine carbamoyltransferase, EC 2.1.3.3
   Carbamoyl phosphate + L Ornithine <=> L-Citrulline + H+ + Phosphate  (cytosol)
   Genes: argF [WP_092696753_1]

3. Methylmalonate semialdehyde dehydrogenase  acylating
   Coenzyme A + Nicotinamide adenine dinucleotide + S Methylmalonate semialdehyde => CO2 + Nicotinamide adenine dinucleotide - reduced + Propanoyl-CoA  (cytosol)

4. 5 deoxyribos 5 ylhomocysteinase, EC 4.4.1.21
   H2O + S-Ribosyl-L-homocysteine => L-Homocysteine + D-Ribose  (cytosol)

5. L methionine R oxide reductase  trdrd
   Reduced thioredoxin + L methionine R oxide => H2O + L-Methionine + Oxidized thioredoxin  (cytosol)
   Genes: msrB [WP_092701343_1]

6. L methionine R oxide  H2O2
   Hydrogen peroxide + L-Methionine => H2O + L methionine R oxide  (cytosol)
   Genes: msrB [WP_092701343_1]

7. L methionine S oxide reductase  H2O2
   Hydrogen peroxide + L-Methionine => H2O + L Methionine S oxide  (cytosol)
   Genes: msrA [WP_092699088_1]

8. L methionine S oxide reductase  trdrd, EC 1.8.4.13, 1.8.4.14
   Reduced thioredoxin + L Methionine S oxide => H2O + L-Methionine + Oxidized thioredoxin  (cytosol)
   Genes: msrA [WP_092699088_1]